Organism: Streptococcus uberis 0140J. Proteins placed by automatic annotation (unreviewed entries).

Sub-pathway: IMP from hypoxanthine
Step 1 of 1: hypoxanthine phosphoribosyltransferase (EC 2.4.2.8). Genes: hpt (SUB0014, B9DSQ0)
  GMP + diphosphate = guanine + 5-phospho-alpha-D-ribose 1-diphosphate [RHEA:25424]
  IMP + diphosphate = hypoxanthine + 5-phospho-alpha-D-ribose 1-diphosphate [RHEA:17973]

Pathway: IMP biosynthesis via salvage pathway (purine metabolism) in Streptococcus uberis 0140J.
